Organism: Arabidopsis thaliana
Source: PlantRegMap

Targets from ChIP-seq or literature (2):
ACO1 LBD1

Regulon: HB-1 targets
Transcription factor gene: AT3G01470
